# Protein homeostasis > ubiquitin-proteasome system > 26S proteasome > 19S regulatory particle > lid subcomplex > regulatory component RPN11

Organism: Beta vulgaris subsp. vulgaris
Source: MapMan bin assignment (MapMan store resource 534)

Genes assigned to this bin (2):
- bv5_124670_zcur
- bv_027290_ogwn

Identifier: 19.2.5.2.2.7
Parent bin: Protein homeostasis > ubiquitin-proteasome system > 26S proteasome > 19S regulatory particle > lid subcomplex
